One subsystem of EMBL GEMs Glutamicibacter mysorens NBRC 103060, a genome-scale metabolic model of Glutamicibacter mysorens NBRC 103060: 10 reactions and 22 genes.
The model file names no subsystems; reactions are grouped by the subsystem or pathway that their identifiers have in BiGG, VMH, KEGG or MetaCyc, so a group may be only a fragment of its pathway.

- Ubiquinone-8 [cytosol] + D-Glucose [periplasm] + H2O [periplasm] -> Ubiquinol-8 [cytosol] + D-Gluconate [periplasm] + H+ [periplasm]. Glucose dehydrogenase (ubiquinone-8 as acceptor) (periplasm), encoded by WP_066142847.1.
- L-Lactate + Ubiquinone-8 -> Pyruvate + Ubiquinol-8 in the cytosol. L-Lactate dehydrogenase (ubiquinone) (EC 1.1.2.3), encoded by WP_066142142.1 or (WP_038993305.1 and WP_038993308.1 and WP_066142521.1).
- H2O + Pyruvate + Ubiquinone-8 -> Acetate + CO2 + Ubiquinol-8 in the cytosol. Pyruvate oxidase, encoded by WP_066138527.1.
- L-Lactate + Menaquinone 8 -> Menaquinol 8 + Pyruvate in the cytosol. L-Lactate dehydrogenase (menaquinone) (EC 1.1.2.3), encoded by WP_066142142.1 or (WP_038993305.1 and WP_038993308.1 and WP_066142521.1).
- H+ + NADPH + Ubiquinone-8 -> NADP+ + Ubiquinol-8 in the cytosol. NADPH Quinone Reductase (Ubiquinone-8), encoded by WP_066139063.1.
- 5 H+ + 3 NADH + Nitrite -> 2 H2O + 3 NAD+ + Ammonium in the cytosol. Nitrite Reductase (NADH) (EC 1.7.1.4), encoded by WP_066141915.1 and WP_066143423.1.
- H+ + NADPH + Ubiquinone -> NADP+ + Ubiquinol in the cytosol. QRr, encoded by WP_066144159.1.
- H+ + NADPH + Oxidized thioredoxin -> NADP+ + Reduced thioredoxin in the cytosol. Thioredoxin reductase (NADPH) (EC 1.8.1.9), encoded by WP_038992246.1 or trxA or WP_066138523.1 or WP_066140958.1 or trxB.
- 2 H+ [cytosol] + 2 Ferricytochrome c [cytosol] + Ubiquinol [cytosol] -> 2 H+ [extracellular space] + 2 Ferrocytochrome c C42H53FeN8O6S2 [cytosol] + Ubiquinone [cytosol]. CYO1a, encoded by WP_066138346.1 and WP_066138349.1 and WP_066138351.1.
- 0.5 O2 + 2 Ferrocytochrome c C42H53FeN8O6S2 -> H2O + 2 Ferricytochrome c in the cytosol. CYO1b, encoded by ctaE and JOE62_RS10630 and WP_066138358.1 and WP_066138361.1.

Genes: WP_066138346.1, WP_066138349.1, WP_066138351.1, ctaE, JOE62_RS10630, WP_066138358.1, WP_066138361.1, WP_066142847.1, WP_066142142.1, WP_038993305.1, WP_038993308.1, WP_066142521.1, WP_066139063.1, WP_066141915.1, WP_066143423.1, WP_066138527.1, WP_066144159.1, WP_038992246.1, trxA, WP_066138523.1, WP_066140958.1, trxB

Subsystem: Oxidative Phosphorylation